# Mycolic acid biosynthesis - Edwardsiella piscicida EIB202
KEGG pathway etr00074
Organism: Edwardsiella piscicida EIB202 (Prokaryotes > Bacteria > Enterobacteria > Edwardsiella)
Genes are placed on KEGG's reference pathway by orthology. The organism may not use every step.
Class: Metabolism > Lipid metabolism

Mycolic acids are alpha-alkyl, beta-hydroxy long-chain fatty acids, which are essential components of the cell walls of mycobacteria and related bacteria such as Nocardia and Rhodococcus. The structures of mycolic acids are composed of a meromycolic chain and an alpha-branch. Functional groups and carbon chain lengths vary depending on the genus, species and strain levels of bacteria. Corynebacteria also synthesize mycolic acids, called corynomycolic acids, which are shorter and less modified than mycobacterial mycolic acids. In mycobacteria, the biosynthetic pathway starts with de novo synthesis and elongation of fatty acids by FAS I and FAS II, respectively. FAS II products undergo further elongation, desaturation and modification to produce meromycolic acids, while carboxylation of very-long-chain acyl-CoA further elongated by FAS I yields carboxyacyl-CoA (alpha-branch). Mycolic beta-ketoester formed by condensation of the activated meromycolic chain and the carboxylated acyl chain, upon reduction, leads to the mature mycolate, TMM (trehalose monomycolate). Mycolyltransferase (Ag85) then catalyzes the transfer of a mycolate from TMM to the cell wall arabinogalactan and to other TMMs to form mAGP and TDM (trehalose dimycolate), respectively.

## Reactions
* Malonyl-CoA + Acyl-carrier protein => Malonyl-[acyl-carrier protein]. Malonyl-CoA + Acyl-carrier protein <=> CoA + Malonyl-[acyl-carrier protein] (R01626, EC 2.3.1.39). Catalysed by [acyl-carrier-protein] S-malonyltransferase: fabD (ETAE_2100).
* Apo-[acyl-carrier protein] => Acyl-carrier protein. CoA + Apo-[acyl-carrier protein] <=> Adenosine 3',5'-bisphosphate + Acyl-carrier protein (R01625, EC 2.7.8.7). Catalysed by holo-[acyl-carrier protein] synthase: acpS (ETAE_2718); enterobactin synthetase component D / holo-[acyl-carrier protein] synthase: ETAE_2024.

## Other genes on the map
* /: holo-[acyl-carrier protein] synthase [EC:6.3.2.14 2.7.8.7]
* ETAE_0835: putative acyl carrier protein [K02078]
* ETAE_0836: putative acyl carrier protein [K02078]
* acpP (ETAE_2098): acyl carrier protein [K02078]
